# Cellular respiration > oxidative phosphorylation > cytochrome c > CCM cytochrome c maturation system (system I) > apocytochrome-heme assembly complex > component CcmFn

Organism: Actinidia chinensis
Source: MapMan bin assignment (PLAZA 5.0)

Genes assigned to this bin (1):
- Actinidia31963

Identifier: 2.4.4.2.3.2
Parent bin: Cellular respiration > oxidative phosphorylation > cytochrome c > CCM cytochrome c maturation system (system I) > apocytochrome-heme assembly complex
